A KEGG organism pathway
Organism: Sphaerospermopsis kisseleviana (Prokaryotes > Bacteria > Cyanobacteriota > Sphaerospermopsis)
Projected from a reference pathway through KEGG orthologs, so not all of it need apply to this organism.
Only part of this genome's gene assignments is listed here.

Reactions
Isopenicillin N <=> Penicillin N (R04147, EC 5.1.1.17). Catalysed by isopenicillin-N epimerase: NIES73_17550.
Penicillin => Penicilloic acid. Penicillin + H2O <=> Penicilloic acid (R06363, EC 3.5.2.6). Catalysed by beta-lactamase class A: NIES73_07390.

The pathway described above: Penicillin and cephalosporin biosynthesis - Sphaerospermopsis kisseleviana
KEGG pathway skv00311
Class: Metabolism > Biosynthesis of other secondary metabolites
